Transport, periplasmatic in Haemophilus sputorum HK 2154 (part 1 of 2)
Subsystem of AGORA2 Haemophilus sputorum HK 2154, a genome-scale metabolic model of Haemophilus sputorum HK 2154, version 2.01. It holds 254 reactions.
Reactions are grouped by the subsystem they have in other AGORA2 strains.

- 5-Fluorouracil [extracellular] ⇌ 5-Fluorouracil [periplasm]. 5-Fluorouracil diffusion extracellular to periplasm, no gene assigned.
- 5-Fluorouracil [periplasm] ⇌ 5-Fluorouracil [cytoplasm]. 5-Fluorouracil transport via Faciliated Diffusion, periplasmatic, no gene assigned.
- 7-Aminoclonazepam [extracellular] ⇌ 7-Aminoclonazepam [periplasm]. 7-Aminoclonazepam diffusion extracellular to periplasm, no gene assigned.
- 7-Aminoclonazepam [periplasm] ⇌ 7-Aminoclonazepam [cytoplasm]. 7-Aminoclonazepam transport, reversible, hypothetical reaction, periplasmatic, no gene assigned.
- Acetaldehyde [extracellular] ⇌ Acetaldehyde [periplasm]. acetaldehyde diffusion extracellular to periplasm, no gene assigned.
- Acetaldehyde [periplasm] ⇌ Acetaldehyde [cytoplasm]. Acetaldehyde Reversible Transport, periplasmatic, no gene assigned.
- N-acetyl-D-glucosamine [extracellular] ⇌ N-acetyl-D-glucosamine [periplasm]. N-acetyl-D-glucosamine diffusion extracellular to periplasm, no gene assigned.
- N-acetyl-D-glucosamine [periplasm] + Phosphoenolpyruvate [cytoplasm] → N-acetyl-D-glucosamine 6-phosphate(2-) [cytoplasm] + Pyruvate [cytoplasm]. N-Acetyl-D-glucosamine transport via PEP:Pyr PTS, periplasmatic, no gene assigned.
- Acetate [extracellular] ⇌ Acetate [periplasm]. acetate diffusion extracellular to periplasm, no gene assigned.
- Acetate [periplasm] ⇌ Acetate [cytoplasm]. acetate transporter, periplasmatic, no gene assigned.
- Adenosylcobalamin [extracellular] ⇌ Adenosylcobalamin [periplasm]. Adenosylcobalamin diffusion extracellular to periplasm, no gene assigned.
- 2-Oxoglutarate [extracellular] ⇌ 2-Oxoglutarate [periplasm]. 2-Oxoglutarate diffusion extracellular to periplasm, no gene assigned.
- 2-Oxoglutarate [periplasm] + proton [periplasm] ⇌ 2-Oxoglutarate [cytoplasm] + proton [cytoplasm]. 2-oxoglutarate reversible transport via symport, periplasmatic, no gene assigned.
- L-alanyl-L-aspartate [extracellular] ⇌ L-alanyl-L-aspartate [periplasm]. L-alanyl-L-aspartate diffusion extracellular to periplasm, no gene assigned.
- L-alanyl-L-aspartate [periplasm] + ATP [cytoplasm] + Water [cytoplasm] → ADP [cytoplasm] + L-alanyl-L-aspartate [cytoplasm] + proton [cytoplasm] + hydrogenphosphate [cytoplasm]. L-alanyl-L-aspartate transport via ABC system, periplasmatic, no gene assigned.
- L-alanyl-L-glutamine [extracellular] ⇌ L-alanyl-L-glutamine [periplasm]. L-alanyl-L-glutamine diffusion extracellular to periplasm, no gene assigned.
- L-alanyl-L-glutamine [periplasm] + ATP [cytoplasm] + Water [cytoplasm] → ADP [cytoplasm] + L-alanyl-L-glutamine [cytoplasm] + proton [cytoplasm] + hydrogenphosphate [cytoplasm]. L-alanyl-L-glutamine transport via ABC system, periplasmatic, no gene assigned.
- L-alanyl-L-glutamate [extracellular] ⇌ L-alanyl-L-glutamate [periplasm]. L-alanyl-L-glutamate diffusion extracellular to periplasm, no gene assigned.
- L-alanyl-L-glutamate [periplasm] + ATP [cytoplasm] + Water [cytoplasm] → ADP [cytoplasm] + L-alanyl-L-glutamate [cytoplasm] + proton [cytoplasm] + hydrogenphosphate [cytoplasm]. L-alanyl-L-glutamate transport via ABC system, periplasmatic, no gene assigned.
- L-alanylglycine [extracellular] ⇌ L-alanylglycine [periplasm]. L-alanylglycine diffusion extracellular to periplasm, no gene assigned.
- L-alanylglycine [periplasm] + ATP [cytoplasm] + Water [cytoplasm] → ADP [cytoplasm] + L-alanylglycine [cytoplasm] + proton [cytoplasm] + hydrogenphosphate [cytoplasm]. L-alanylglycine transport via ABC system, periplasmatic, no gene assigned.
- L-alanyl-L-histidine [extracellular] ⇌ L-alanyl-L-histidine [periplasm]. L-alanyl-L-histidine diffusion extracellular to periplasm, no gene assigned.
- L-alanyl-L-histidine [periplasm] + ATP [cytoplasm] + Water [cytoplasm] → ADP [cytoplasm] + L-alanyl-L-histidine [cytoplasm] + proton [cytoplasm] + hydrogenphosphate [cytoplasm]. L-alanyl-L-histidine transport via ABC system, periplasmatic, no gene assigned.
- L-alanyl-L-leucine [extracellular] ⇌ L-alanyl-L-leucine [periplasm]. L-alanyl-L-leucine diffusion extracellular to periplasm, no gene assigned.
- L-alanyl-L-leucine [periplasm] + ATP [cytoplasm] + Water [cytoplasm] → ADP [cytoplasm] + L-alanyl-L-leucine [cytoplasm] + proton [cytoplasm] + hydrogenphosphate [cytoplasm]. L-alanyl-L-leucine transport via ABC system, periplasmatic, no gene assigned.
- L-alanyl-L-threonine [extracellular] ⇌ L-alanyl-L-threonine [periplasm]. L-alanyl-L-threonine diffusion extracellular to periplasm, no gene assigned.
- L-alanyl-L-threonine [periplasm] + ATP [cytoplasm] + Water [cytoplasm] → ADP [cytoplasm] + L-alanyl-L-threonine [cytoplasm] + proton [cytoplasm] + hydrogenphosphate [cytoplasm]. L-alanyl-L-threonine transport via ABC system, periplasmatic, no gene assigned.
- 7-Amino Nitrozepam [extracellular] ⇌ 7-Amino Nitrozepam [periplasm]. 7-Amino Nitrozepam diffusion extracellular to periplasm, no gene assigned.
- 7-Amino Nitrozepam [periplasm] ⇌ 7-Amino Nitrozepam [cytoplasm]. 7-Amino Nitrozepam transport, reversible, hypothetical reaction, periplasmatic, no gene assigned.
- Arbutin [extracellular] ⇌ Arbutin [periplasm]. Arbutin diffusion extracellular to periplasm, no gene assigned.
- Arbutin [periplasm] + Phosphoenolpyruvate [cytoplasm] → Arbutin 6-phosphate [cytoplasm] + Pyruvate [cytoplasm]. arbutin transport via PEP:Pyr PTS, periplasmatic, no gene assigned.
- L-arginine [extracellular] ⇌ L-arginine [periplasm]. L-arginine diffusion extracellular to periplasm, no gene assigned.
- L-arginine [periplasm] + ATP [cytoplasm] + Water [cytoplasm] → ADP [cytoplasm] + L-arginine [cytoplasm] + proton [cytoplasm] + hydrogenphosphate [cytoplasm]. L-arginine transport via ABC system, periplasmatic (EC 3.6.3.21), no gene assigned.
- L-arginine [periplasm] + Ornithine [cytoplasm] ⇌ L-arginine [cytoplasm] + Ornithine [periplasm]. Y+Lat2 Utilized Transport, periplasmatic, no gene assigned.
- Ornithine [extracellular] ⇌ Ornithine [periplasm]. Ornithine diffusion extracellular to periplasm, no gene assigned.
- L-asparagine [extracellular] ⇌ L-asparagine [periplasm]. L-asparagine diffusion extracellular to periplasm, no gene assigned.
- L-asparagine [periplasm] + proton [periplasm] ⇌ L-asparagine [cytoplasm] + proton [cytoplasm]. L-asparagine reversible transport via proton symport, periplasmatic, no gene assigned.
- L-aspartate [extracellular] ⇌ L-aspartate [periplasm]. L-aspartate diffusion extracellular to periplasm, no gene assigned.
- L-aspartate [periplasm] + 3 proton [periplasm] → L-aspartate [cytoplasm] + 3 proton [cytoplasm]. L-asparate transport via proton symport (3 H), periplasmatic, no gene assigned.
- L-aspartate [periplasm] + proton [periplasm] → L-aspartate [cytoplasm] + proton [cytoplasm]. L-aspartate transport in via proton symport, periplasmatic, no gene assigned.
- chenodeoxycholate [extracellular] ⇌ chenodeoxycholate [periplasm]. chenodeoxycholate diffusion extracellular to periplasm, no gene assigned.
- calcium(2+) [extracellular] ⇌ calcium(2+) [periplasm]. calcium(2+) diffusion extracellular to periplasm (EC 3.6.3.8), no gene assigned.
- calcium(2+) [periplasm] + proton [cytoplasm] → calcium(2+) [cytoplasm] + proton [periplasm]. Calcium transport via proton antiport, irreversible, periplasmatic, no gene assigned.
- Cob(I)alamin [extracellular] ⇌ Cob(I)alamin [periplasm]. Cob(I)alamin diffusion extracellular to periplasm, no gene assigned.
- ATP [cytoplasm] + Cob(I)alamin [periplasm] + Water [cytoplasm] → ADP [cytoplasm] + Cob(I)alamin [cytoplasm] + proton [cytoplasm] + hydrogenphosphate [cytoplasm]. Cob(1)alamin transport via ABC system, periplasmatic (EC 3.6.3.33), no gene assigned.
- Cob(II)alamin [extracellular] ⇌ Cob(II)alamin [periplasm]. Cob(II)alamin diffusion extracellular to periplasm, no gene assigned.
- ATP [cytoplasm] + Cob(II)alamin [periplasm] + Water [cytoplasm] → ADP [cytoplasm] + Cob(II)alamin [cytoplasm] + proton [cytoplasm] + hydrogenphosphate [cytoplasm]. Cob(II)alamin transport via ABC system, periplasmatic, no gene assigned.
- ATP [cytoplasm] + Cadmium [cytoplasm] + Water [cytoplasm] → ADP [cytoplasm] + Cadmium [periplasm] + proton [cytoplasm] + hydrogenphosphate [cytoplasm]. cadmium transport out via ABC system, periplasmatic, no gene assigned.
- Cadmium [cytoplasm] + proton [periplasm] + potassium [periplasm] ⇌ Cadmium [periplasm] + proton [cytoplasm] + potassium [cytoplasm]. cadmium transport out via antiport, reversible, periplasmatic, no gene assigned.
- Cadmium [extracellular] ⇌ Cadmium [periplasm]. Cadmium diffusion extracellular to periplasm, no gene assigned.
- potassium [periplasm] ⇌ potassium [cytoplasm]. potassium transport via uniport reversible (facilitated diffusion), periplasmatic, no gene assigned.
- proton [periplasm] + potassium [cytoplasm] → proton [cytoplasm] + potassium [periplasm]. potassium proton antiporter irreversible, periplasmatic, no gene assigned.
- potassium [extracellular] ⇌ potassium [periplasm]. potassium diffusion extracellular to periplasm, no gene assigned.
- proton [periplasm] + potassium [periplasm] + Zinc [cytoplasm] ⇌ proton [cytoplasm] + potassium [cytoplasm] + Zinc [periplasm]. ZN2t4, periplasmatic, no gene assigned.
- Zinc [extracellular] ⇌ Zinc [periplasm]. Zinc diffusion extracellular to periplasm, no gene assigned.
- ATP [cytoplasm] + Water [cytoplasm] + Zinc [periplasm] → ADP [cytoplasm] + proton [cytoplasm] + hydrogenphosphate [cytoplasm] + Zinc [cytoplasm]. zinc transport via ABC system, periplasmatic (EC 3.6.3.5), no gene assigned.
- L-cysteinylglycine [extracellular] ⇌ L-cysteinylglycine [periplasm]. L-cysteinylglycine diffusion extracellular to periplasm, no gene assigned.
- ATP [cytoplasm] + L-cysteinylglycine [periplasm] + Water [cytoplasm] → ADP [cytoplasm] + L-cysteinylglycine [cytoplasm] + proton [cytoplasm] + hydrogenphosphate [cytoplasm]. L-cysteinylglycine transport via ABC system, periplasmatic, no gene assigned.
- Chloramphenicol [extracellular] ⇌ Chloramphenicol [periplasm]. Chloramphenicol diffusion extracellular to periplasm, no gene assigned.
- Chloramphenicol [periplasm] ⇌ Chloramphenicol [cytoplasm]. Chloramphenicol transport, reversible, hypothetical reaction, periplasmatic, no gene assigned.
- Cholate [extracellular] ⇌ Cholate [periplasm]. Cholate diffusion extracellular to periplasm, no gene assigned.
- Choline [extracellular] ⇌ Choline [periplasm]. Choline diffusion extracellular to periplasm, no gene assigned.
- Choline [periplasm] + proton [periplasm] ⇌ Choline [cytoplasm] + proton [cytoplasm]. choline transport via proton symport, reversible, periplasmatic, no gene assigned.
- Citrate [extracellular] ⇌ Citrate [periplasm]. Citrate diffusion extracellular to periplasm, no gene assigned.
- Citrate [periplasm] + proton [periplasm] → Citrate [cytoplasm] + proton [cytoplasm]. citrate transport in via proton symport, periplasmatic, no gene assigned.
- ATP [cytoplasm] + 2 Citrate [periplasm] + Fe3+ [periplasm] + Water [cytoplasm] → ADP [cytoplasm] + 2 Citrate [cytoplasm] + Fe3+ [cytoplasm] + proton [cytoplasm] + hydrogenphosphate [cytoplasm]. iron (III) dicitrate transport via ABC system, periplasmatic, no gene assigned.
- Chloride [extracellular] ⇌ Chloride [periplasm]. Chloride diffusion extracellular to periplasm, no gene assigned.
- Chloride [periplasm] ⇌ Chloride [cytoplasm]. Major Facilitator(MFS) TCDB:2.A.1.14.6, periplasmatic, no gene assigned.
- Carbon dioxide [extracellular] ⇌ Carbon dioxide [periplasm]. carbon dioxide diffusion extracellular to periplasm, no gene assigned.
- Carbon dioxide [periplasm] ⇌ Carbon dioxide [cytoplasm]. CO2 Transporter via Diffusion, periplasmatic, no gene assigned.
- Co2+ [extracellular] ⇌ Co2+ [periplasm]. Co2+ diffusion extracellular to periplasm, no gene assigned.
- Co2+ [cytoplasm] ⇌ Co2+ [periplasm]. cobalt transport in/out via permease (no H+), periplasmatic, no gene assigned.
- Cu2+ [extracellular] ⇌ Cu2+ [periplasm]. Cu2+ diffusion extracellular to periplasm, no gene assigned.
- ATP [cytoplasm] + Cu2+ [periplasm] + Water [cytoplasm] → ADP [cytoplasm] + Cu2+ [cytoplasm] + proton [cytoplasm] + hydrogenphosphate [cytoplasm]. Copper transport via ABC system, periplasmatic, no gene assigned.
- ATP [cytoplasm] + Cu2+ [cytoplasm] + Water [cytoplasm] → ADP [cytoplasm] + Cu2+ [periplasm] + proton [cytoplasm] + hydrogenphosphate [cytoplasm]. Copper export via ATPase, periplasmatic, no gene assigned.
- Clonazepam [extracellular] ⇌ Clonazepam [periplasm]. Clonazepam diffusion extracellular to periplasm, no gene assigned.
- Clonazepam [periplasm] ⇌ Clonazepam [cytoplasm]. Clonazepam transport, reversible, hypothetical reaction, periplasmatic, no gene assigned.
- deoxycholic acid [extracellular] ⇌ deoxycholic acid [periplasm]. deoxycholic acid diffusion extracellular to periplasm, no gene assigned.
- Gemcitabine [extracellular] ⇌ Gemcitabine [periplasm]. Gemcitabine diffusion extracellular to periplasm, no gene assigned.
- Gemcitabine + Water + proton → 2,2-Difluorodeoxyuridine + Ammonium in the periplasm. Cytidine Deaminase (Gemcitabine), periplasmatic, no gene assigned.
- 2,2-Difluorodeoxyuridine [extracellular] ⇌ 2,2-Difluorodeoxyuridine [periplasm]. 2,2-Difluorodeoxyuridine diffusion extracellular to periplasm, no gene assigned.
- glycochenodeoxycholate [extracellular] ⇌ glycochenodeoxycholate [periplasm]. glycochenodeoxycholate diffusion extracellular to periplasm, no gene assigned.
- Ethanol [extracellular] ⇌ Ethanol [periplasm]. ethanol diffusion extracellular to periplasm, no gene assigned.
- Ethanol [periplasm] + proton [periplasm] ⇌ Ethanol [cytoplasm] + proton [cytoplasm]. ethanol reversible transport via proton symport, periplasmatic, no gene assigned.
- 5-Fluorocytosine [extracellular] ⇌ 5-Fluorocytosine [periplasm]. 5-Fluorocytosine diffusion extracellular to periplasm, no gene assigned.
- 5-Fluorocytosine [periplasm] ⇌ 5-Fluorocytosine [cytoplasm]. 5-fluorocytosine transport via Faciliated Diffusion, periplasmatic, no gene assigned.
- Fe3+ [extracellular] ⇌ Fe3+ [periplasm]. Fe3+ diffusion extracellular to periplasm, no gene assigned.
- ATP [cytoplasm] + Fe3+ [periplasm] + Water [cytoplasm] → ADP [cytoplasm] + Fe3+ [cytoplasm] + proton [cytoplasm] + hydrogenphosphate [cytoplasm]. iron (III) transport via ABC system, periplasmatic (EC 3.6.3.30), no gene assigned.
- Fe3+ [periplasm] → Fe3+ [cytoplasm]. iron III transport, periplasmatic, no gene assigned.
- Formate [extracellular] ⇌ Formate [periplasm]. Formate diffusion extracellular to periplasm, no gene assigned.
- Formate [periplasm] + proton [periplasm] ⇌ Formate [cytoplasm] + proton [cytoplasm]. formate transport in via proton symport, periplasmatic, no gene assigned.
- D-Fructose [extracellular] ⇌ D-Fructose [periplasm]. D-Fructose diffusion extracellular to periplasm, no gene assigned.
- D-Fructose [periplasm] + Phosphoenolpyruvate [cytoplasm] → D-Fructose 1-phosphate [cytoplasm] + Pyruvate [cytoplasm]. D-fructose transport via PEP:Pyr PTS, periplasmatic, no gene assigned.
- Fumarate [extracellular] ⇌ Fumarate [periplasm]. Fumarate diffusion extracellular to periplasm, no gene assigned.
- Fumarate [periplasm] + proton [periplasm] → Fumarate [cytoplasm] + proton [cytoplasm]. fumarate irreversible transport via symport, periplasmatic, no gene assigned.
- galactitol [extracellular] ⇌ galactitol [periplasm]. galactitol diffusion extracellular to periplasm, no gene assigned.
- galactitol [periplasm] + Phosphoenolpyruvate [cytoplasm] → Galactitol 1-phosphate [cytoplasm] + Pyruvate [cytoplasm]. Galactitol transport via PEP:Pyr PTS, periplasmatic, no gene assigned.
- D-Galactose [extracellular] ⇌ D-Galactose [periplasm]. D-Galactose diffusion extracellular to periplasm, no gene assigned.
- ATP [cytoplasm] + D-Galactose [periplasm] + Water [cytoplasm] → ADP [cytoplasm] + D-Galactose [cytoplasm] + proton [cytoplasm] + hydrogenphosphate [cytoplasm]. D-galactose transport via ABC system, periplasmatic (EC 3.6.3.17), no gene assigned.
- D-Galactose [periplasm] ⇌ D-Galactose [cytoplasm]. Galactose Transport (Uniport), periplasmatic, no gene assigned.
- D-Glucosamine [extracellular] ⇌ D-Glucosamine [periplasm]. D-Glucosamine diffusion extracellular to periplasm, no gene assigned.
- D-Glucosamine [periplasm] + Phosphoenolpyruvate [cytoplasm] → D-Glucosamine 6-phosphate [cytoplasm] + Pyruvate [cytoplasm]. D-glucosamine transport via PEP:Pyr PTS, periplasmatic, no gene assigned.
- glycolaldehyde [extracellular] ⇌ glycolaldehyde [periplasm]. glycolaldehyde diffusion extracellular to periplasm, no gene assigned.
- glycolaldehyde [periplasm] ⇌ glycolaldehyde [cytoplasm]. Glycoaldehydye reversible transport, periplasmatic, no gene assigned.
- glycocholate [extracellular] ⇌ glycocholate [periplasm]. Glycocholate diffusion extracellular to periplasm, no gene assigned.
- D-glucose [extracellular] ⇌ D-glucose [periplasm]. D-glucose diffusion extracellular to periplasm, no gene assigned.
- D-glucose [periplasm] + Phosphoenolpyruvate [cytoplasm] → D-Glucose 6-phosphate [cytoplasm] + Pyruvate [cytoplasm]. D-glucose transport via PEP:Pyr PTS, periplasmatic, no gene assigned.
- L-glutamate [extracellular] ⇌ L-glutamate [periplasm]. L-glutamate diffusion extracellular to periplasm, no gene assigned.
- L-glutamate [periplasm] + Sodium [periplasm] ⇌ L-glutamate [cytoplasm] + Sodium [cytoplasm]. Na+/glutamate symport (reversible), periplasmatic, no gene assigned.
- Glycyl-L-asparagine [extracellular] ⇌ Glycyl-L-asparagine [periplasm]. Glycyl-L-asparagine diffusion extracellular to periplasm, no gene assigned.
- ATP [cytoplasm] + Glycyl-L-asparagine [periplasm] + Water [cytoplasm] → ADP [cytoplasm] + Glycyl-L-asparagine [cytoplasm] + proton [cytoplasm] + hydrogenphosphate [cytoplasm]. Glycyl-L-asparagine transport via ABC system, periplasmatic, no gene assigned.
- Glycyl-L-aspartate [extracellular] ⇌ Glycyl-L-aspartate [periplasm]. Glycyl-L-aspartate diffusion extracellular to periplasm, no gene assigned.
- ATP [cytoplasm] + Glycyl-L-aspartate [periplasm] + Water [cytoplasm] → ADP [cytoplasm] + Glycyl-L-aspartate [cytoplasm] + proton [cytoplasm] + hydrogenphosphate [cytoplasm]. Glycyl-L-aspartate transport via ABC system, periplasmatic, no gene assigned.
- Gly-Cys [extracellular] ⇌ Gly-Cys [periplasm]. Gly-Cys diffusion extracellular to periplasm, no gene assigned.
- ATP [cytoplasm] + Gly-Cys [periplasm] + Water [cytoplasm] → ADP [cytoplasm] + Gly-Cys [cytoplasm] + proton [cytoplasm] + hydrogenphosphate [cytoplasm]. Gly-Cys ABC transporter, periplasmatic, no gene assigned.
- Glycyl-L-glutamine [extracellular] ⇌ Glycyl-L-glutamine [periplasm]. Glycyl-L-glutamine diffusion extracellular to periplasm, no gene assigned.
- ATP [cytoplasm] + Glycyl-L-glutamine [periplasm] + Water [cytoplasm] → ADP [cytoplasm] + Glycyl-L-glutamine [cytoplasm] + proton [cytoplasm] + hydrogenphosphate [cytoplasm]. Glycyl-L-glutamine transport via ABC system, periplasmatic, no gene assigned.
- Glycyl-L-glutamate [extracellular] ⇌ Glycyl-L-glutamate [periplasm]. Glycyl-L-glutamate diffusion extracellular to periplasm, no gene assigned.
- ATP [cytoplasm] + Glycyl-L-glutamate [periplasm] + Water [cytoplasm] → ADP [cytoplasm] + Glycyl-L-glutamate [cytoplasm] + proton [cytoplasm] + hydrogenphosphate [cytoplasm]. Glycyl-L-glutamate transport via ABC system, periplasmatic, no gene assigned.
- Glycylleucine [extracellular] ⇌ Glycylleucine [periplasm]. Glycylleucine diffusion extracellular to periplasm, no gene assigned.
- Glycylleucine [periplasm] + proton [periplasm] → Glycylleucine [cytoplasm] + proton [cytoplasm]. Transport of Glycylleucine by the Apical Pept1 Amino Acid Transporters, periplasmatic, no gene assigned.
- Glycyl-L-methionine [extracellular] ⇌ Glycyl-L-methionine [periplasm]. Glycyl-L-methionine diffusion extracellular to periplasm, no gene assigned.
- ATP [cytoplasm] + Glycyl-L-methionine [periplasm] + Water [cytoplasm] → ADP [cytoplasm] + Glycyl-L-methionine [cytoplasm] + proton [cytoplasm] + hydrogenphosphate [cytoplasm]. Glycyl-L-methionine transport via ABC system, periplasmatic, no gene assigned.
- Glycylphenylalanine [extracellular] ⇌ Glycylphenylalanine [periplasm]. Glycylphenylalanine diffusion extracellular to periplasm, no gene assigned.
- ATP [cytoplasm] + Glycylphenylalanine [periplasm] + Water [cytoplasm] → ADP [cytoplasm] + Glycylphenylalanine [cytoplasm] + proton [cytoplasm] + hydrogenphosphate [cytoplasm]. Glycyl-L-phenylalanine transport via ABC system, periplasmatic, no gene assigned.